# Amino acid metabolism > biosynthesis > serine family > glycine > serine hydroxymethyltransferase (SHM)

Organism: Oropetium thomaeum
Source: MapMan bin assignment (PLAZA 5.0)

Genes assigned to this bin (2):
- Ot_Chr3_gn34250
- Ot_Chr10_gn30130

Identifier: 4.1.4.3.1
Parent bin: Amino acid metabolism > biosynthesis > serine family > glycine
